A KEGG organism pathway
Organism: Sulfurifustis variabilis (Prokaryotes > Bacteria > other Gammaproteobacteria > Sulfurifustis)
The steps and any description are KEGG's general ones. This genome's genes are matched to them by orthology.

[Reactions]
* UDP-glucose <=> UDP-glucuronate. UDP-glucose + H2O + 2 NAD+ <=> UDP-glucuronate + 2 NADH + 2 H+ (R00286, EC 1.1.1.22). Catalysed by UDPglucose 6-dehydrogenase: SVA_2040.
* D-Glucose 1-phosphate => UDP-glucose. UTP + D-Glucose 1-phosphate <=> Diphosphate + UDP-glucose (R00289, EC 2.7.7.9). Catalysed by UTP--glucose-1-phosphate uridylyltransferase: SVA_2038.
* D-Ribulose 5-phosphate <=> D-Xylulose 5-phosphate (R01529, EC 5.1.3.1). Catalysed by ribulose-phosphate 3-epimerase: SVA_3426.
* D-Ribulose <=> D-Ribulose 5-phosphate. ATP + D-Ribulose <=> ADP + D-Ribulose 5-phosphate (R01526, EC 2.7.1.47). Catalysed by D-ribulokinase: SVA_1162.

The pathway described above: Pentose and glucuronate interconversions - Sulfurifustis variabilis
KEGG pathway sva00040
Class: Metabolism > Carbohydrate metabolism
